Cell cycle organisation > DNA replication > endoreduplication > somatic DNA topoisomerase VI complex > subunit TOP6B
Panicum hallii, MapMan bin assignment (PLAZA 5.0)

Identifier: 13.2.6.1.2
Parent bin: Cell cycle organisation > DNA replication > endoreduplication > somatic DNA topoisomerase VI complex

Genes assigned to this bin (1):
- Pahal.2G202900
